# Mazindol Dopamine Reuptake Inhibitor Action Pathway (SMP0126988, PW128606)

Organism: Homo sapiens
Category: Metabolite Pathway / Drug Action

## Description
Mazindol, commonly known as Sanorex, is a sympathomimetic used to treat Duchenne muscular dystrophy. It has similar side effects to amphetamine but is less toxic. This drug can be used as a short-term treatment of obesity when combined with altered lifestyle factors but is not approved in the United States for obesity treatment. Mazindol stimulates the nervous system and suppresses the appetite through the reuptake of norepinephrine and dopamine, which prolongs their duration in the synapse so that they can bind more readily to the receptors. This drug can inhibit cocaine binding sites at the dopamine transporters. The mechanism is not fully understood, but may be similar to other dopamine reuptake inhibitors where mazindol would cross the blood-brain barrier through diffusion. Dopamine is synthesized in the ventral tegmental area of the brain from tyrosine being synthesized into L-dopa by the enzyme Tyrosine 3-monooxygenase . L-Dopa is then synthesized into dopamine with the enzyme aromatic-L-amino-acid decarboxylase. Dopamine then travels to the prefrontal cortex, which is released into the synapse when the neuron is stimulated and fires. Mazindol binds to the sodium-dependent dopamine transporter, preventing dopamine from re-entering the presynaptic neuron. The dopamine then binds to Dopamine D4 receptors on the postsynaptic membrane. The dopamine D4 receptor activates the Gi protein cascade which inhibits adenylate cyclase. This prevents adenylate cyclase from catalyzing ATP into cAMP.

## Reactions among these elements
1. Adenosine triphosphate => Pyrophosphate + cAMP; catalyst: Adenylate Cyclase  (ADCY10)
2. L-Tyrosine => L-Dopa; catalyst: Tyrosine 3-monooxygenase (TH)
3. L-Dopa => Dopamine + Carbon dioxide; catalyst: Aromatic-L-amino-acid decarboxylase (DDC)

## Proteins
cAMP-dependent protein kinase type II-beta regulatory subunit (PRKAR2B, P31323); D(4) dopamine receptor (DRD4, P21917); cAMP-dependent protein kinase catalytic subunit alpha (PRKACA, P17612); cAMP-dependent protein kinase catalytic subunit beta (PRKACB, P22694); cAMP-dependent protein kinase type I-alpha regulatory subunit (PRKAR1A, P10644); cAMP-dependent protein kinase catalytic subunit gamma (PRKACG, P22612); cAMP-dependent protein kinase type I-beta regulatory subunit (PRKAR1B, P31321); cAMP-dependent protein kinase type II-alpha regulatory subunit (PRKAR2A, P13861); Guanine nucleotide-binding protein G(I)/G(S)/G(T) subunit beta-1 (GNB1, P62873); Adenylate cyclase type 10 (ADCY10, Q96PN6); Sodium-dependent dopamine transporter (SLC6A3, Q01959); Synaptic vesicular amine transporter (SLC18A2, Q05940); Voltage-dependent calcium channel subunit alpha-2/delta-1 (CACNA2D1, P54289); Voltage-dependent calcium channel subunit alpha-2/delta-2 (CACNA2D2, Q9NY47); Voltage-dependent N-type calcium channel subunit alpha-1B (CACNA1B, Q00975); Tyrosine 3-monooxygenase (TH, P07101); Aromatic-L-amino-acid decarboxylase (DDC, P20711); Guanine nucleotide-binding protein G(i) subunit alpha-1 (GNAI1, P63096); DOPamine receptor

## Genes in the diagram
GNG2

## Compounds and other labels in the diagram
Activation; Adenosine triphosphate; Calcium; Carbon dioxide; Cocaine; Dopamine; Inhibition; L-Dopa; L-Tyrosine; Magnesium; Mazindol; Pyridoxal 5'-phosphate

## References
PMID 2887169, PMID 2882428, PMID 2888085, PMID 2590185, PMID 1612608, PMID 1540578, PMID 11423534, PMID 11932268, PMID 12609998, PMID 8095030, PMID 8245983, PMID 7905859, PMID 1359373, PMID 1406597, PMID 8302271, PMID 1309651